phosphatidate metabolism, as a signaling molecule

Organism: Prunus avium
Source: SweetcherryCyc enzyme list, placed on PMN pathways by enzyme name (computationally predicted pathway/genome database)

Identifier: PWY-7039
Synonyms: PA metabolism
Pathway class: Phospholipid Biosynthesis
Evidence in the reference record: computational

Summary (from the reference record of this pathway):
Phosphatidate (PA) is an intermediate in structural lipid biosynthesis (see phospholipid biosynthesis II and triacylglycerol biosynthesis). PA has also emerged as an important second messenger in plants as it was known for animals. In plants, PA is rapidly and transiently generated in response to a number of biotic (pathogens) and abiotic (such as cold and salt stress) stimulates (reviewed in [PMID 16023886]). Using a so-called differential labeling method, it was shown that there are two pathways, the phospholipase C and diacylglycerol kinase pathway (PLC pathway), and the phospholipase D pathway (PLD pathway), that generate PA as a signaling molecule in response to environmental signals (reviewed in [PMID 19394438]). In the PLC pathway, phosphatidylinositol-4,5-bisphosphate, derived from phosphatidylinositol, is converted to diacylglycerol which is rapidly phosphorylated to PA. In the PLD pathway, PA is directly formed from structural lipid phosphatidylcholine. The two pathways are differentially activated in response to different stimulates [PMID 16023886]. Once formed, PA can be further converted to diacylglycerol pyrophosphate (DGPP) by PA kinase (reviewed in [PMID 16469533]). This is a possible mechanism in PA attenuation. Interestingly, mammals do not seem to have PA kinase activity.

Reaction steps:
1. a 1,2-diacyl-sn-glycerol 3-diphosphate + H2O => a phosphatidate + phosphate + H+ (EC 3.6.1.75; RXN-11277)
   enzyme: diacylglycerol pyrophosphate phosphatase, encoded by PAV_SC0000103.1_G030.1.MK, PAV_SC0001181.1_G140.1.MK
   follows step 5
2. a 1-phosphatidyl-1D-myo-inositol 4,5-bisphosphate + H2O => a 1,2-diacyl-sn-glycerol + D-myo-inositol (1,4,5)-trisphosphate + H+ (EC 3.1.4.11; 3.1.4.11-RXN)
   enzyme: 1-phosphatidylinositol-4,5-bisphosphate phosphodiesterase, encoded by PAV_SC0000638.1_G460.1.MK, PAV_SC0000638.1_G470.1.BR, PAV_SC0000845.1_G230.1.MK, PAV_SC0000143.1_G580.1.MK, PAV_SC0000143.1_G590.1.MK
3. ATP + a 1,2-diacyl-sn-glycerol => H+ + a phosphatidate + ADP (EC 2.7.1.107; DIACYLGLYKIN-RXN)
   enzyme: diacylglycerol kinase, encoded by PAV_SC0005621.1_G010.1.MK, PAV_SC0006737.1_G010.1.MK, PAV_SC0000740.1_G100.1.BR, PAV_SC0000877.1_G1420.1.BR, PAV_SC0000877.1_G1790.1.MK, PAV_SC0000877.1_G1800.1.BR, PAV_SC0000877.1_G1820.1.MK, PAV_SC0000888.1_G040.1.MK, PAV_SC0001215.1_G480.1.BR, PAV_SC0001215.1_G490.1.MK, PAV_CO3991955.1_G010.1.BR, PAV_SC0000311.1_G170.1.BR, PAV_SC0001846.1_G090.1.MK, PAV_CO4011973.1_G010.1.BR, PAV_SC0000383.1_G380.1.BR, PAV_SC0000428.1_G060.1.MK, PAV_SC0000428.1_G140.1.MK, PAV_SC0002360.1_G810.1.MK, PAV_SC0000549.1_G1190.1.BR, PAV_SC0003140.1_G050.1.MK, PAV_SC0000600.1_G490.1.MK
4. a phosphatidylcholine + H2O => a phosphatidate + choline + H+ (EC 3.1.4.4; PHOSCHOL-RXN)
   enzyme: phosphatidylcholine cholineesterase, encoded by PAV_SC0006631.1_G030.1.MK, PAV_SC0006781.1_G040.1.MK, PAV_SC0000704.1_G890.1.MK, PAV_SC0007796.1_G180.1.MK, PAV_SC0000813.1_G130.1.MK, PAV_SC0000890.1_G390.1.MK, PAV_SC0000907.1_G860.1.MK, PAV_SC0000107.1_G290.1.MK, PAV_SC0001015.1_G070.1.MK, PAV_SC0001196.1_G590.1.MK, PAV_SC0000174.1_G1290.1.MK, PAV_SC0000183.1_G300.1.MK, PAV_SC0001406.1_G240.1.MK, PAV_SC0000595.1_G140.1.BR
5. a phosphatidate + ATP <=> a 1,2-diacyl-sn-glycerol 3-diphosphate + ADP (EC 2.7.4; RXN-13336)
   no enzyme is linked to this step in the database
   follows step 1, 3

Genes (42): PAV_SC0000103.1_G030.1.MK, PAV_SC0001181.1_G140.1.MK, PAV_SC0000638.1_G460.1.MK, PAV_SC0000638.1_G470.1.BR, PAV_SC0000845.1_G230.1.MK, PAV_SC0000143.1_G580.1.MK, PAV_SC0000143.1_G590.1.MK, PAV_SC0005621.1_G010.1.MK, PAV_SC0006737.1_G010.1.MK, PAV_SC0000740.1_G100.1.BR, PAV_SC0000877.1_G1420.1.BR, PAV_SC0000877.1_G1790.1.MK, PAV_SC0000877.1_G1800.1.BR, PAV_SC0000877.1_G1820.1.MK, DGK2, PAV_SC0001215.1_G480.1.BR, PAV_SC0001215.1_G490.1.MK, PAV_CO3991955.1_G010.1.BR, PAV_SC0000311.1_G170.1.BR, PAV_SC0001846.1_G090.1.MK, PAV_CO4011973.1_G010.1.BR, PAV_SC0000383.1_G380.1.BR, PAV_SC0000428.1_G060.1.MK, PAV_SC0000428.1_G140.1.MK, PAV_SC0002360.1_G810.1.MK, PAV_SC0000549.1_G1190.1.BR, PAV_SC0003140.1_G050.1.MK, PAV_SC0000600.1_G490.1.MK, PAV_SC0006631.1_G030.1.MK, PAV_SC0006781.1_G040.1.MK, PAV_SC0000704.1_G890.1.MK, PAV_SC0007796.1_G180.1.MK, PAV_SC0000813.1_G130.1.MK, PAV_SC0000890.1_G390.1.MK, PAV_SC0000907.1_G860.1.MK, PAV_SC0000107.1_G290.1.MK, PAV_SC0001015.1_G070.1.MK, PAV_SC0001196.1_G590.1.MK, PAV_SC0000174.1_G1290.1.MK, PAV_SC0000183.1_G300.1.MK, PAV_SC0001406.1_G240.1.MK, PAV_SC0000595.1_G140.1.BR
